Do018092.1 targets (part 2 of 2)
Dichanthelium oligosanthes, PlantRegMap

Method: promoter motif matches that lie in conserved elements or pass the FunTFBS conservation filter

Targets with a motif in a conserved element, continued:
Do016650.1, Do020885.1, Do007168.1, Do000924.1, Do000721.1, Do010546.1, Do023598.1, Do023656.1, Do021537.1, Do002427.1, Do014847.1, Do015988.1, Do004133.1, Do000603.1, Do025694.1, Do015920.1, Do019899.1, Do006717.1, Do020562.1, Do001542.1, Do012954.1, Do007852.1, Do010136.1, Do002921.1, Do013745.1,
Do001844.1, Do013418.1, Do019035.1, Do009308.1, Do026396.1, Do010792.1, Do001416.1, Do022142.1, Do009092.1, Do020679.1, Do021200.1, Do001511.1, Do023528.1, Do002681.1, Do017144.1, Do008986.1, Do004138.1, Do013026.1, Do005634.1, Do023328.1, Do013376.1, Do006539.1, Do021699.1, Do025878.1, Do024164.1,
Do015780.1, Do017085.1, Do013059.1, Do021523.1, Do008933.1, Do025221.1, Do014630.1, Do017009.1, Do000314.1, Do013260.1, Do000112.1, Do005758.1, Do005233.1, Do015257.1, Do020579.1, Do009954.1, Do022408.1, Do010054.1, Do021011.1, Do000076.1, Do008455.1, Do001902.1, Do015984.1, Do013480.1, Do011361.1,
Do005362.1, Do025581.1, Do006868.1, Do000912.1, Do000853.1, Do003524.1, Do017105.1, Do018872.1, Do024758.1, Do025166.1, Do020294.1, Do015744.1, Do002612.1, Do012214.1, Do006275.1, Do023248.1, Do001350.1, Do016665.1, Do002209.1, Do029685.1, Do003538.1, Do010856.1, Do014236.1, Do006807.1, Do021730.1,
Do017260.1, Do003359.1, Do005572.1, Do011590.1, Do028997.1, Do003092.1, Do027146.1, Do021021.1, Do010575.1, Do025238.1, Do026751.1, Do012780.1, Do023206.1, Do020544.1, Do023508.1, Do001848.1, Do025896.1, Do024670.1, Do024232.1, Do011921.1, Do011113.1, Do004280.1, Do000801.1, Do023555.1, Do018618.1,
Do015586.1, Do005153.1, Do014108.1, Do023625.1, Do008787.1, Do020189.1, Do005016.1, Do008012.1, Do000417.1, Do009256.1, Do023448.1, Do008057.1, Do009424.1, Do000619.1, Do015922.1, Do022017.1, Do020782.1, Do010268.1, Do005261.1, Do004036.1, Do010662.1, Do001037.1, Do010165.1, Do004442.1, Do019079.1,
Do008944.1, Do001458.1, Do002624.1, Do009698.1, Do015590.1, Do020077.1, Do002466.1, Do018142.1, Do023641.1, Do025937.1, Do010935.1, Do009841.1, Do013811.1, Do004317.1, Do013828.1, Do015277.1, Do026417.1, Do017343.1, Do024101.1, Do015332.1, Do016175.1, Do004833.1, Do019063.1, Do011746.1, Do018022.1,
Do015181.1, Do023589.1, Do008962.1, Do020882.1, Do025520.1, Do008166.1, Do001697.1, Do018807.1, Do005960.1, Do011019.1, Do014456.1, Do000480.1, Do018743.1, Do023363.1, Do003663.1, Do023271.1, Do021426.1, Do009640.1, Do017320.1, Do026634.1, Do010903.1, Do021835.1, Do014753.1, Do026052.1, Do006670.1,
Do004334.1, Do010809.1, Do014484.1, Do016639.1, Do007977.1, Do018998.1, Do016714.1, Do007864.1, Do000051.1, Do001469.1, Do010055.1, Do011055.1, Do018464.1, Do000878.1, Do012203.1, Do017124.1, Do011918.1, Do005681.1, Do001950.1, Do027811.1, Do017411.1, Do010495.1, Do021567.1, Do000939.1, Do015408.1,
Do011411.1, Do018823.1, Do003924.1, Do016010.1, Do006988.1, Do008623.1, Do018201.1, Do002983.1, Do004323.1, Do011740.1, Do003193.1, Do025424.1, Do023073.1, Do023249.1, Do015401.1, Do018282.1, Do021912.1, Do017116.1, Do006799.1, Do003285.1, Do005433.1, Do017284.1, Do025421.1, Do000218.1, Do014355.1,
Do021827.1, Do011631.1, Do026116.1, Do011868.1, Do013217.1, Do011873.1, Do013467.1, Do017366.1, Do015194.1, Do017061.1, Do010498.1, Do015531.1, Do002313.1, Do006270.1, Do012457.1, Do005869.1, Do000593.1, Do015251.1, Do005377.1, Do001189.1, Do006498.1, Do020865.1, Do000253.1, Do004905.1, Do015996.1,
Do005343.1, Do024740.1, Do009713.1, Do009198.1, Do003318.1, Do011743.1, Do014896.1, Do005579.1, Do013477.1, Do015369.1, Do015292.1, Do020475.1, Do022385.1, Do027065.1, Do027436.1, Do024068.1, Do016389.1, Do016944.1, Do000938.1, Do020763.1, Do023275.1, Do022439.1, Do014295.1, Do028817.1, Do016142.1,
Do020194.1, Do007035.1, Do024439.1, Do004671.1, Do000020.1, Do009254.1, Do019174.1, Do006548.1, Do023637.1, Do002733.1, Do008301.1, Do023950.1, Do005071.1, Do003957.1, Do021761.1, Do006293.1, Do020029.1, Do020600.1, Do004026.1, Do011838.1, Do027614.1, Do011254.1, Do006316.1, Do023770.1, Do015307.1,
Do010849.1, Do002810.1, Do023232.1, Do028074.1, Do012991.1, Do003061.1, Do006362.1, Do009689.1, Do012434.1, Do002725.1, Do010159.1, Do025373.1, Do015112.1, Do023250.1, Do015869.1, Do009565.1, Do001334.1, Do010469.1, Do000385.1, Do008330.1, Do023906.1, Do008657.1, Do020810.1, Do012187.1, Do008824.1,
Do007737.1, Do027218.1, Do009335.1, Do022832.1, Do018082.1, Do005695.1, Do021105.1, Do014358.1, Do000054.1, Do012913.1, Do007291.1, Do018298.1, Do010178.1, Do007768.1, Do000751.1, Do027103.1, Do025963.1, Do005205.1, Do002124.1, Do004129.1, Do025561.1, Do025901.1, Do007320.1, Do025556.1, Do005473.1,
Do024822.1, Do024660.1, Do021985.1, Do029091.1, Do003324.1, Do003978.1, Do023634.1, Do002234.1, Do008017.1, Do028685.1, Do006201.1, Do027354.1, Do026199.1, Do010626.1, Do009945.1, Do016363.1, Do029529.1, Do007231.1, Do012116.1, Do011619.1, Do023098.1, Do006209.1, Do008771.1, Do017488.1, Do016104.1,
Do028973.1, Do015551.1, Do004831.1, Do006985.1, Do002423.1, Do005366.1, Do011754.1, Do023561.1, Do002764.1, Do000872.1, Do013224.1, Do013475.1, Do007758.1, Do015687.1, Do007954.1, Do021254.1, Do022024.1, Do000888.1, Do012824.1, Do006591.1, Do027457.1, Do019860.1, Do009014.1, Do008077.1, Do019640.1,
Do012762.1, Do004718.1, Do018140.1, Do017558.1, Do000530.1, Do021692.1, Do010104.1, Do020467.1, Do025005.1, Do010852.1, Do005584.1, Do002498.1, Do021993.1, Do011337.1, Do012454.1, Do021645.1, Do019263.1, Do009244.1, Do013504.1, Do023426.1, Do011683.1, Do004217.1, Do011291.1, Do012942.1, Do028012.1,
Do000185.1, Do022990.1, Do015273.1, Do011252.1, Do024791.1, Do016641.1, Do007660.1, Do003394.1, Do016213.1, Do008361.1, Do003399.1, Do011877.1, Do013992.1, Do003268.1, Do026328.1, Do020399.1, Do011281.1, Do006237.1, Do007734.1, Do012418.1, Do011629.1, Do016612.1, Do025576.1, Do015034.1, Do006751.1,
Do016968.1, Do008058.1, Do023071.1, Do007902.1, Do011588.1, Do006446.1, Do009826.1, Do005296.1, Do017332.1, Do019405.1, Do011201.1, Do001028.1, Do000258.1, Do018058.1, Do012672.1, Do013720.1, Do028892.1, Do012237.1, Do021628.1, Do020614.1, Do007912.1, Do019233.1, Do004874.1, Do009931.1, Do012628.1,
Do004632.1, Do003087.1, Do018253.1, Do027285.1, Do020993.1, Do017926.1, Do011836.1, Do020851.1, Do005859.1, Do001023.1, Do025617.1, Do024523.1, Do020101.1, Do024510.1, Do008931.1, Do001596.1, Do014083.1, Do013788.1, Do000886.1, Do025307.1, Do012231.1, Do003423.1, Do010574.1, Do017242.1, Do001338.1,
Do008370.1, Do009625.1, Do013688.1, Do013753.1, Do001451.1, Do001508.1, Do023565.1, Do019704.1, Do024192.1, Do010248.1, Do003288.1, Do005048.1, Do005544.1, Do011856.1, Do023703.1, Do004851.1, Do025375.1, Do016617.1, Do024732.1, Do012857.1, Do016560.1, Do014225.1, Do019277.1, Do004018.1, Do023083.1,
Do000633.1, Do015197.1, Do006875.1, Do010272.1, Do005167.1, Do004478.1, Do003937.1, Do009266.1, Do006755.1, Do026911.1, Do013632.1, Do002257.1, Do006852.1, Do012290.1, Do010700.1, Do003114.1, Do007568.1, Do013135.1, Do010999.1, Do007542.1, Do001109.1, Do009545.1, Do001337.1, Do016129.1, Do020391.1,
Do025324.1, Do002116.1, Do000602.1, Do023201.1, Do003667.1, Do015548.1, Do003455.1, Do024752.1, Do019894.1, Do002370.1, Do013051.1, Do024012.1, Do012986.1, Do005546.1, Do012925.1, Do014916.1, Do001044.1, Do023663.1, Do003041.1, Do022593.1, Do014062.1, Do009023.1, Do000461.1, Do010728.1, Do000360.1,
Do015570.1, Do028177.1, Do026684.1, Do019022.1, Do021086.1, Do017834.1, Do000126.1, Do002793.1, Do028434.1, Do025706.1, Do024846.1, Do022945.1, Do006014.1, Do013395.1, Do020452.1, Do011302.1, Do014642.1, Do006593.1, Do009365.1, Do025220.1, Do013761.1, Do000431.1, Do001664.1, Do014628.1, Do022351.1,
Do018869.1, Do019831.1, Do018216.1, Do001964.1, Do020909.1, Do004625.1, Do004935.1, Do006879.1, Do022515.1, Do012902.1, Do005209.1, Do001670.1, Do026499.1, Do021430.1, Do015759.1, Do017595.1, Do013672.1, Do017181.1, Do020366.1, Do001927.1, Do007563.1, Do003656.1, Do010703.1, Do024348.1, Do006217.1,
Do013181.1, Do001393.1, Do003383.1, Do029306.1, Do000113.1, Do002424.1, Do002497.1, Do010475.1, Do021507.1, Do014754.1, Do025611.1, Do015588.1, Do000706.1, Do023843.1, Do002947.1, Do009250.1, Do024220.1, Do020759.1, Do002043.1, Do028885.1, Do007030.1, Do011519.1, Do013525.1, Do002768.1, Do004829.1,
Do012860.1, Do006179.1, Do008711.1, Do001975.1, Do015645.1, Do003751.1, Do011468.1, Do006055.1, Do010783.1, Do025983.1, Do008611.1, Do004791.1, Do027572.1, Do025635.1, Do000592.1, Do009508.1, Do015111.1, Do015054.1, Do020148.1, Do002000.1, Do006839.1, Do021803.1, Do012828.1, Do020201.1, Do011410.1,
Do022687.1, Do027259.1, Do009686.1, Do016990.1, Do008354.1, Do020387.1, Do003036.1, Do027509.1, Do025047.1, Do014464.1, Do024659.1, Do018870.1, Do025239.1, Do010154.1, Do009369.1, Do008733.1, Do007058.1, Do000466.1, Do016805.1, Do002871.1, Do005629.1, Do022281.1, Do021448.1, Do001747.1, Do021231.1,
Do026608.1, Do021609.1, Do006295.1, Do014112.1, Do014370.1, Do019851.1, Do018437.1, Do007530.1, Do028191.1, Do002408.1, Do000781.1, Do003173.1, Do003697.1, Do018488.1, Do001183.1, Do016545.1, Do001455.1, Do014769.1, Do013140.1, Do007216.1, Do018089.1, Do012415.1, Do003889.1, Do020754.1, Do018330.1,
Do023746.1, Do012104.1, Do004800.1, Do024594.1, Do001006.1, Do014710.1, Do023697.1, Do019863.1, Do000575.1, Do011035.1, Do003601.1, Do025872.1, Do002018.1, Do024145.1, Do020145.1, Do010477.1, Do007404.1, Do006517.1, Do020541.1, Do008284.1, Do013134.1, Do001033.1, Do023010.1, Do021489.1, Do008869.1,
Do025927.1, Do012381.1, Do016131.1, Do015087.1, Do020981.1, Do009914.1, Do016115.1, Do011906.1, Do021765.1, Do009316.1, Do002332.1, Do008425.1, Do016535.1, Do002482.1, Do028241.1, Do003964.1, Do002753.1, Do010485.1, Do008766.1, Do016039.1, Do012439.1, Do016886.1, Do003559.1, Do021757.1, Do000088.1,
Do011431.1, Do003228.1, Do009838.1, Do000323.1, Do020973.1, Do018535.1, Do020368.1, Do001463.1, Do015830.1, Do009007.1, Do021622.1, Do016216.1, Do004906.1, Do000127.1, Do004324.1, Do001675.1, Do023253.1, Do007866.1, Do003885.1, Do010311.1, Do006236.1, Do005692.1, Do005531.1, Do011258.1, Do011558.1,
Do004135.1, Do014312.1, Do025580.1, Do022221.1, Do021392.1, Do028928.1, Do014478.1, Do014659.1, Do015276.1, Do018542.1, Do009932.1, Do005867.1, Do017505.1, Do002465.1, Do004597.1, Do007726.1, Do016377.1, Do013858.1, Do000834.1, Do011872.1, Do027368.1, Do026619.1, Do018259.1, Do023684.1, Do020178.1,
Do013652.1, Do008100.1, Do014067.1, Do009314.1, Do003379.1, Do014745.1, Do005554.1, Do028670.1, Do000783.1, Do014022.1, Do014029.1, Do024027.1, Do012101.1, Do010941.1, Do017299.1, Do017516.1, Do004756.1, Do001785.1, Do028371.1, Do015471.1, Do006534.1, Do021059.1, Do016268.1, Do001930.1, Do010433.1,
Do004837.1, Do021858.1, Do008046.1, Do027610.1, Do015190.1, Do016975.1, Do002342.1, Do018498.1, Do005821.1, Do010676.1, Do027993.1, Do026557.1, Do010777.1, Do000286.1, Do025932.1, Do005439.1, Do002802.1, Do002684.1, Do004057.1, Do027734.1, Do008403.1, Do012151.1, Do003152.1, Do020608.1, Do008572.1,
Do017520.1, Do011879.1, Do017313.1, Do025919.1, Do003856.1, Do002410.1, Do027892.1, Do002428.1, Do003073.1, Do003414.1, Do019455.1, Do004680.1, Do002052.1, Do026406.1, Do026652.1, Do015024.1, Do010524.1, Do004848.1, Do003634.1, Do012282.1, Do009234.1, Do013197.1, Do002876.1, Do010975.1, Do007527.1,
Do000929.1, Do010710.1, Do003999.1, Do028159.1, Do002183.1, Do001504.1, Do026073.1, Do007250.1, Do023318.1, Do002201.1, Do012529.1, Do028565.1, Do011723.1, Do023451.1, Do025495.1, Do026244.1, Do005682.1, Do021136.1, Do003959.1, Do025770.1, Do000928.1, Do005729.1, Do004928.1, Do015940.1, Do002371.1,
Do017784.1, Do007811.1, Do001831.1, Do004981.1, Do004350.1, Do011695.1, Do026373.1, Do022461.1, Do028199.1, Do017476.1, Do002295.1, Do016430.1, Do003459.1, Do007207.1, Do002386.1, Do013297.1, Do010147.1, Do012399.1, Do007088.1, Do002564.1, Do022034.1, Do000566.1, Do002637.1, Do006718.1, Do008997.1,
Do004910.1, Do011427.1, Do006165.1, Do003808.1, Do020402.1, Do001671.1, Do023613.1, Do006513.1, Do025708.1, Do001672.1, Do025822.1, Do014917.1, Do022912.1, Do010437.1, Do018034.1, Do007224.1, Do012318.1, Do014059.1, Do015443.1, Do026032.1, Do012292.1, Do019924.1, Do004424.1, Do013864.1, Do023682.1,
Do014880.1, Do009792.1, Do004573.1, Do016459.1, Do026784.1, Do018087.1, Do003271.1, Do018149.1, Do005327.1, Do002491.1, Do003897.1, Do021787.1, Do016013.1, Do018158.1, Do025292.1, Do008994.1, Do003006.1, Do019092.1, Do022348.1, Do017542.1, Do020197.1, Do000803.1, Do004154.1, Do007513.1, Do018200.1,
Do005474.1, Do004739.1, Do018968.1, Do028210.1, Do019155.1, Do006079.1, Do002799.1, Do001709.1, Do005720.1, Do015084.1, Do001485.1, Do013429.1, Do003711.1, Do005111.1, Do019466.1, Do024618.1, Do002770.1, Do027070.1, Do017399.1, Do020404.1, Do015287.1, Do004044.1, Do002739.1, Do001648.1, Do025613.1,
Do018428.1, Do019135.1, Do022319.1, Do011031.1, Do014023.1, Do000739.1, Do009337.1, Do009497.1, Do024870.1, Do010078.1, Do022579.1, Do005866.1, Do021560.1, Do026762.1, Do009443.1, Do018225.1, Do000467.1, Do022626.1, Do009858.1, Do018362.1, Do001696.1, Do002602.1, Do016610.1, Do022765.1, Do014523.1,
Do025448.1, Do015445.1, Do009080.1, Do012232.1, Do019686.1, Do018318.1, Do001740.1, Do017924.1, Do017815.1, Do001646.1, Do024058.1, Do020076.1, Do008063.1, Do017878.1, Do006359.1, Do014136.1, Do021168.1, Do010521.1, Do012735.1, Do017086.1, Do007335.1, Do011335.1, Do008779.1, Do026805.1, Do002762.1,
Do026008.1, Do018351.1, Do001818.1, Do024298.1, Do015350.1, Do000349.1, Do019670.1, Do010561.1, Do020375.1, Do017618.1, Do006737.1, Do013347.1, Do002306.1, Do026271.1, Do023679.1, Do013930.1, Do020110.1, Do017950.1, Do028209.1, Do000526.1, Do016036.1, Do007567.1, Do017294.1, Do021908.1, Do018779.1,
Do021951.1, Do025482.1, Do006450.1, Do014514.1, Do008433.1, Do014328.1, Do028279.1, Do005768.1, Do013622.1, Do013338.1, Do008778.1, Do011354.1, Do001021.1, Do022535.1, Do001428.1, Do014026.1, Do018483.1, Do023590.1, Do012972.1, Do019011.1, Do026399.1, Do009864.1, Do017867.1, Do016855.1, Do025964.1,
Do006734.1, Do024418.1, Do026564.1, Do024354.1, Do011066.1, Do011609.1, Do007754.1, Do025024.1, Do004684.1, Do017335.1, Do024917.1, Do006059.1, Do018492.1, Do017314.1, Do007543.1, Do000389.1, Do028490.1, Do017671.1, Do006108.1, Do017681.1, Do017023.1, Do028484.1, Do012741.1, Do005797.1, Do003320.1,
Do018506.1, Do020576.1, Do020617.1, Do024734.1, Do000458.1, Do003705.1, Do025690.1, Do015006.1, Do019962.1, Do013464.1, Do006273.1, Do022038.1, Do014783.1, Do024825.1, Do022681.1, Do019837.1, Do011167.1, Do016847.1, Do012176.1, Do002285.1, Do006312.1, Do015904.1, Do017022.1, Do022682.1, Do002756.1,
Do016718.1, Do014676.1, Do005458.1, Do002728.1, Do012896.1, Do013106.1, Do011183.1, Do007827.1, Do014717.1, Do012745.1, Do003530.1, Do028035.1, Do008806.1, Do005853.1, Do014822.1, Do011944.1, Do018482.1, Do005550.1, Do010142.1, Do005118.1, Do010505.1, Do005571.1, Do002192.1, Do010236.1, Do006202.1,
Do028937.1, Do012065.1, Do015509.1, Do020250.1, Do014975.1, Do024239.1, Do001610.1, Do012992.1, Do016254.1, Do016146.1, Do015265.1, Do014142.1, Do011475.1, Do010527.1, Do017565.1, Do028418.1, Do019018.1, Do025644.1, Do015781.1, Do001626.1, Do001840.1, Do005501.1, Do023760.1, Do009613.1, Do008841.1,
Do021053.1, Do021620.1, Do003855.1, Do000217.1, Do001578.1, Do014931.1, Do003800.1, Do024749.1, Do001556.1, Do004830.1, Do019012.1, Do018518.1, Do027296.1, Do011504.1, Do012980.1, Do006242.1, Do000632.1, Do004942.1, Do027825.1, Do025595.1, Do023191.1, Do018886.1, Do008510.1, Do009044.1, Do005620.1,
Do018788.1, Do005345.1, Do020496.1, Do017127.1, Do005158.1, Do018070.1, Do021339.1, Do018393.1, Do007615.1, Do019370.1, Do000463.1, Do013734.1, Do019014.1, Do013977.1, Do024528.1, Do021149.1, Do010659.1, Do009336.1, Do023247.1, Do001325.1, Do007509.1, Do024180.1, Do000455.1, Do023072.1, Do026405.1,
Do007872.1, Do027235.1, Do006896.1, Do005447.1, Do005022.1, Do021721.1, Do006935.1, Do024730.1, Do005103.1, Do004181.1, Do000621.1, Do010230.1, Do000350.1, Do000304.1, Do010386.1, Do007103.1, Do015072.1, Do021056.1, Do012126.1, Do018671.1, Do002818.1, Do013198.1, Do025198.1, Do005486.1, Do016461.1,
Do003535.1, Do009784.1, Do010375.1, Do010233.1, Do012673.1, Do020878.1, Do022409.1, Do009967.1, Do009217.1, Do013334.1, Do022146.1, Do011265.1, Do024999.1, Do018651.1, Do003604.1, Do004312.1, Do004737.1, Do006518.1, Do000232.1, Do003137.1, Do010458.1, Do011010.1, Do007720.1, Do026996.1, Do015349.1,
Do000297.1, Do004902.1, Do019865.1, Do016066.1, Do021535.1, Do019527.1, Do010113.1, Do020540.1, Do009382.1, Do018452.1, Do000482.1, Do022801.1, Do007004.1, Do004224.1, Do020825.1, Do016419.1, Do011597.1, Do001945.1, Do021402.1, Do000624.1, Do026031.1, Do012696.1, Do002263.1, Do026410.1, Do017948.1,
Do006598.1, Do000904.1, Do006088.1, Do015066.1, Do020933.1, Do021355.1, Do028282.1, Do022509.1, Do000437.1, Do013786.1, Do000978.1, Do017782.1, Do017866.1, Do024907.1, Do002054.1, Do011134.1, Do006141.1, Do022959.1, Do026525.1, Do020171.1, Do016280.1, Do007151.1, Do023795.1, Do004862.1, Do007649.1,
Do019132.1, Do018629.1, Do014557.1, Do016311.1, Do007920.1, Do000968.1, Do013258.1, Do005687.1, Do019179.1, Do024276.1, Do012404.1, Do014201.1, Do015517.1, Do013103.1, Do005034.1, Do001731.1, Do004396.1, Do020142.1, Do017227.1, Do003962.1, Do015951.1, Do008908.1, Do009961.1, Do007502.1, Do013253.1,
Do011891.1, Do010839.1, Do022879.1, Do024470.1, Do012968.1, Do001113.1, Do019902.1, Do001486.1, Do010081.1, Do028916.1, Do023667.1, Do012748.1, Do015755.1, Do008459.1, Do002171.1, Do010735.1, Do006042.1, Do028147.1, Do028119.1, Do016563.1, Do015701.1, Do007808.1, Do022709.1, Do002447.1, Do003615.1,
Do010501.1, Do000712.1, Do019609.1, Do029848.1, Do019248.1, Do010579.1, Do019889.1, Do001550.1, Do013032.1, Do016279.1, Do007119.1, Do015579.1, Do023410.1, Do012145.1, Do015025.1, Do024602.1, Do019260.1, Do007193.1, Do020823.1, Do003127.1, Do014870.1, Do016407.1, Do017303.1, Do010083.1, Do015971.1,
Do025044.1, Do008748.1, Do008505.1, Do005464.1, Do002075.1, Do022419.1, Do003425.1, Do029754.1, Do025295.1, Do024015.1, Do010086.1, Do012507.1, Do023463.1, Do022619.1, Do016148.1, Do011043.1, Do002893.1, Do019529.1, Do014165.1, Do021245.1, Do015932.1, Do017609.1, Do028486.1, Do014031.1, Do026256.1,
Do006472.1, Do028060.1, Do015347.1, Do010132.1, Do026088.1, Do009333.1, Do011961.1, Do011338.1, Do009199.1, Do026426.1, Do000192.1, Do005160.1, Do015775.1, Do005429.1, Do005411.1, Do011180.1, Do018141.1, Do005347.1, Do003033.1, Do005747.1, Do017522.1, Do027407.1, Do018687.1, Do024824.1, Do005173.1,
Do004235.1, Do008098.1, Do018555.1, Do023635.1, Do013013.1, Do020011.1, Do013857.1, Do014581.1, Do009692.1, Do002181.1, Do004006.1, Do006795.1, Do011087.1, Do003731.1, Do012554.1, Do005076.1, Do026487.1, Do012803.1, Do005414.1, Do029193.1, Do004769.1, Do003669.1, Do014237.1, Do022517.1, Do006639.1,
Do004421.1, Do018355.1, Do013018.1, Do006553.1, Do012284.1, Do004963.1, Do018156.1, Do017152.1, Do006464.1, Do019540.1, Do006914.1, Do019415.1, Do024742.1, Do019129.1, Do004714.1, Do014712.1, Do009842.1, Do024910.1, Do002276.1, Do011316.1, Do023536.1, Do011757.1, Do017234.1, Do014155.1, Do004736.1,
Do018008.1, Do017631.1, Do023182.1, Do011202.1, Do015682.1, Do006578.1, Do004574.1, Do002944.1, Do005678.1, Do003168.1, Do000422.1, Do019197.1, Do014259.1, Do026636.1, Do002640.1, Do012467.1, Do022606.1, Do015691.1, Do016476.1, Do026961.1, Do012533.1, Do029056.1, Do011641.1, Do019844.1, Do012852.1,
Do017491.1, Do016053.1, Do000015.1, Do016234.1, Do017273.1, Do008549.1, Do000605.1, Do017201.1, Do008111.1, Do016732.1, Do014243.1, Do000159.1, Do018948.1, Do019392.1, Do014805.1, Do014152.1, Do006993.1, Do002636.1, Do000291.1, Do026588.1, Do019632.1, Do007314.1, Do011332.1, Do019298.1, Do015231.1,
Do007203.1, Do022250.1, Do008091.1, Do010457.1, Do006075.1, Do026896.1, Do005889.1, Do007710.1, Do007818.1, Do011733.1, Do012483.1, Do004956.1, Do004777.1, Do008924.1, Do016306.1, Do024697.1, Do019100.1, Do021043.1, Do012697.1, Do000206.1, Do004747.1, Do029632.1, Do001871.1, Do023506.1, Do025148.1,
Do021741.1, Do005633.1, Do008732.1, Do007701.1, Do015162.1, Do025941.1, Do007800.1, Do014877.1, Do012313.1, Do016353.1, Do021805.1, Do019526.1, Do021183.1, Do001540.1, Do011667.1, Do024757.1, Do008602.1, Do015646.1, Do004620.1, Do009081.1, Do012367.1, Do003035.1, Do003776.1, Do016198.1, Do013423.1,
Do008387.1, Do010972.1, Do000844.1, Do003550.1, Do013907.1, Do022739.1, Do026940.1, Do022037.1, Do002812.1, Do001098.1, Do025926.1, Do027461.1, Do014944.1, Do028890.1, Do024326.1, Do007883.1, Do009603.1, Do023809.1, Do008621.1, Do023919.1, Do009485.1, Do006877.1, Do003817.1, Do005112.1, Do007254.1,
Do010666.1, Do014660.1, Do022522.1, Do002400.1, Do000081.1, Do003299.1, Do020888.1, Do005382.1, Do002734.1, Do014069.1, Do004759.1, Do011391.1, Do021595.1, Do003689.1, Do006157.1, Do001107.1, Do008834.1, Do005748.1, Do002419.1, Do006489.1, Do000347.1, Do001782.1, Do008625.1, Do011547.1, Do023224.1,
Do008665.1, Do004907.1, Do025934.1, Do007576.1, Do017714.1, Do025031.1, Do023546.1, Do008444.1, Do003369.1, Do025685.1
